RNA biosynthesis > transcriptional regulation > AHL transcription factor superfamily > clade-B transcription factor (AHL)
Solanum lycopersicum, MapMan bin assignment (PLAZA 5.0)

Identifier: 15.5.8.2
Parent bin: RNA biosynthesis > transcriptional regulation > AHL transcription factor superfamily

Genes assigned to this bin (16):
- LOC101253722 (AT-hook motif nuclear-localized protein 1)
- LOC101246253 (AT-hook motif nuclear-localized protein 3-like)
- Solyc08g077030.4
- LOC101253210 (AT-hook motif nuclear-localized protein 5-like)
- LOC101254508 (AT-hook motif nuclear-localized protein 10-like)
- LOC101253830 (AT-hook motif nuclear-localized protein 9)
- LOC101245788 (AT-hook motif nuclear-localized protein 7)
- LOC101265877 (AT-hook motif nuclear-localized protein 10)
- LOC101247787 (AT-hook motif nuclear-localized protein 1)
- Solyc08g080960.4
- Solyc00g500247.1
- LOC101267017 (AT-hook motif nuclear-localized protein 10-like)
- Solyc08g007530.4
- LOC101260750 (AT-hook motif nuclear-localized protein 1)
- LOC101247708 (AT-hook motif nuclear-localized protein 10)
- LOC101252942 (AT-hook motif nuclear-localized protein 14)
